TCA cycle in Mycetocola zhujimingii CGMCC 1.16372

Genome GCF_003065425.1 (Actinomycetota); 11 of 16 orthologous groups present.

- GltA, Citrate synthase (COG0372; EC 2.3.3.16): C3E77_RS00660 (WP_108389888.1, 369 aa), C3E77_RS09805 (WP_108393246.1, 425 aa)
- AcnA, Aconitase A (COG1048; EC 4.2.1.3): C3E77_RS07630 (WP_108391085.1, 936 aa)
- Icd, Isocitrate dehydrogenase (COG0538; EC 1.1.1.42): C3E77_RS11145 (WP_108391695.1, 404 aa)
- LeuB, Isocitrate dehydrogenase (COG0473; EC 1.1.1.42): C3E77_RS09340 (WP_108391388.1, 351 aa)
- SucA, 2-oxoglutarate dehydrogenase complex, dehydrogenase (E1) component (COG0567; EC 1.2.4.2): C3E77_RS03895 (WP_108390428.1, 1229 aa)
- SucD, Succinyl-CoA synthetase, alpha subunit (COG0074; EC 6.2.1.5): C3E77_RS11195 (WP_108391705.1, 295 aa)
- SucC, Succinyl-CoA synthetase, beta subunit (COG0045; EC 6.2.1.5): C3E77_RS11200 (WP_108391706.1, 387 aa)
- SdhA, Succinate dehydrogenase, flavoprotein subunit (COG1053; EC 1.3.5.1): C3E77_RS03395 (WP_108390341.1, 600 aa)
- SdhB/FrdB, Succinate dehydrogenase, Fe-S protein subunit (COG0479; EC 1.3.5.1): C3E77_RS03390 (WP_108390340.1, 253 aa)
- FumC, Fumarase hydratase, class II (COG0114; EC 4.2.1.2): C3E77_RS10135 (WP_108391526.1, 465 aa)
- Mdh, Malate dehydrogenase (COG0039; EC 1.1.1.37): C3E77_RS14870 (WP_108392748.1, 317 aa)
Not found in this genome: AcnB (COG1049), IcdM (COG2838), TtdA (COG1951), FumA (COG1838), AllD (COG2055)
